Organism: Longicatena caecimuris 3BBH23, genome GCF_018406465.1 (Erysipelotrichia); 2 of 11 orthologous groups of one pathway present.

- ThiI, Adenylyl- and sulfurtransferase ThiI (COG0301; EC 2.8.1.4): KJS44_RS07850 (WP_008688281.1, 405 aa)
- ThiN, Thiamine pyrophosphokinase (COG1564; EC 2.7.6.2): KJS44_RS04900 (WP_008689192.1, 203 aa)
Not found in this genome: ThiC (COG0422), ThiD (COG0351), ThiS (COG2104), ThiE (COG0352), ThiG (COG2022), ThiH (COG1060), ThiL (COG0611), ThiM (COG2145), ThiR (COG1992)

Pathway or system: Thiamine biosynthesis.
